Sulfate assimilation in Thielaviopsis punctulata

Class: Sulfur metabolism. Proteins placed by automatic annotation (unreviewed entries).

Member: adenylyl-sulfate kinase (EC 2.7.1.25); sulfate adenylyltransferase (EC 2.7.7.4). Genes: MET3 (TD95_004464, A0A0F4ZIL7)
  adenosine 5'-phosphosulfate + ATP = 3'-phosphoadenylyl sulfate + ADP + H(+) [RHEA:24152]
  sulfate + ATP + H(+) = adenosine 5'-phosphosulfate + diphosphate [RHEA:18133]
